Formaldehyde degradation in Puniceibacterium antarcticum

Class: One-carbon metabolism. Proteins placed by automatic annotation (unreviewed entries).

Sub-pathway: formate from formaldehyde (glutathione route)
Step 1 of 3: S-(hydroxymethyl)glutathione synthase (EC 4.4.1.22). Genes: gfa (P775_04640, A0A2G8RJL7)
  S-(hydroxymethyl)glutathione = glutathione + formaldehyde [RHEA:22488]
